BDNF-TrkB signaling
Danio rerio pathway, WikiPathways WP3676
This pathway was inferred from Homo sapiens pathway WP3676.gpml (WP3676_r139783) with a 87.0% conversion rate.
Classified as: signaling pathway; neuron; brain-derived neurotrophic factor signaling pathway

Brain-derived neurotrophic factor (BDNF) is an important neurotrophin for the regulation of synaptic activity. BDNF-TrkB signaling, TrkB being the receptor of BDNF, is involved in transcription, translation, and trafficking of proteins in the various stages of synaptic development and evidence indicates that it also plays a significant role in synaptic plasticity, the ability of synapses to strengthen or weaken over time. Synaptic plasticity has been associated with learning and memory development. These functions are carried out through three pathways: mitogen-activated protein kinase (MAPK), phospholipase CG (PLC/PLCG), and phosphatidylinositol 3-kinase (PI3K). Pi3K and MAPK have crucial roles in the protein translation and transport caused by synaptic activity. PLCG regulates intracellular levels of Ca²⁺, which drives gene transcription through cyclic AMP. Evidence strongly indicates that abnormal levels of BDNF leads to significant developmental and neurodegenerative diseases by disrupting neural development and function. An understanding of how the BDNF-TrkB pathway regulates synaptic activity and plasticity is essential to an understanding of how we can effectively treat genetic disruptions of this pathway that lead to terrible neurodevelopmental diseases.

Proteins on this pathway have targeted assays available via the CPTAC Assay Portal.

How the pathway is wired:
- dlg4b [endoplasmic reticulum] leads to dlg4b [golgi apparatus] (promoted by LO018430.2)
- dlg4b [golgi apparatus] + cAMP leads to dlg4b:ntrk2b complex (promoted by ntrk2b)
- dlg4b:ntrk2b complex leads to ntrk2b:grin1b:dlg4b complex (dashed line)
- bdnf leads to ntrk2b (dashed line)
- ntrk2b leads to shc1:sos1:grb2a:gab2:gab1 complex
- ntrk2b leads to plcg1
- shc1:sos1:grb2a:gab2:gab1 complex leads to (nras, kras, hrasb)
- (nras, kras, hrasb) leads to braf
- (nras, kras, hrasb) leads to pik3cg
- braf leads to map2k1
- map2k1 leads to mapk1
- mapk1 leads to Mnk1
- mapk1 leads to rps6ka1
- Mnk1 leads to eif4ebp1 (dashed line)
- eif4ebp1 -> (ARC, homer1b, eef2k, bdnf) (transcription/translation)
- rps6ka1 leads to creb1b
- creb1b -> (ARC, homer1b, eef2k, bdnf) (transcription/translation)
- pik3cg leads to LO018430.2
- LO018430.2 inhibits tsc1a:CABZ01067150.2 complex
- tsc1a:CABZ01067150.2 complex inhibits RHEB
- RHEB leads to mtor
- mtor leads to eif4ebp1
- mtor leads to p70S6
- plcg1 leads to DAG
- plcg1 leads to IP3
- DAG leads to PKC
- PKC leads to trpc6b:trpc3 complex
- trpc6b:trpc3 complex leads to Ca²⁺
- Ca²⁺ leads to bdnf (dashed line)
- Ca²⁺ leads to adcy1a
- adcy1a leads to cAMP
- cAMP leads to creb1b
- IP3 leads to endoplasmic reticulum
- endoplasmic reticulum leads to Ca²⁺

Members (30): eif4ebp1, map2k1, dlg4b, tsc1a, creb1b, shc1, sos1, trpc6b, grb2a, nras, CABZ01067150.2, bdnf, rheb, plcg1, gab2, pik3cg, LO018430.2, homer1b, braf, mapk1, eef2k, rps6ka1, mtor, gab1, trpc3, ntrk2b, adcy1a, grin1b, kras, hrasb

Compounds: DAG (Wikidata Q161466), cAMP (CHEBI:17489), Ca²⁺ (CHEBI:29108), IP3 (Chemspider 388562)

Diagram labels: Synapse; Golgi; (and transport of other synaptic proteins); Neuron
Notes on components:
- DAG: diacylglycerol
- IP3: Inositol 1, 4, 5- triphosphate
- PKC: protein kinase C
References:
- Yoshii A et al. (2010) Postsynaptic BDNF-TrkB signaling in synapse maturation, plasticity, and disease. Dev Neurobiol. PMID 20186705